Quorum sensing - Streptomyces dangxiongensis
KEGG pathway sdd02024
Organism: Streptomyces dangxiongensis (Prokaryotes > Bacteria > Actinomycetota > Streptomyces)
The steps and any description are KEGG's general ones. This genome's genes are matched to them by orthology.
Class: Cellular Processes > Cellular community - prokaryotes

[Genes]
  D9753_04760: phospho-2-dehydro-3-deoxyheptonate aldolase [K01626; EC 2.5.1.54]
  D9753_06600: 3-deoxy-7-phosphoheptulonate synthase class II [K01626; EC 2.5.1.54]
  D9753_26105: 3-deoxy-7-phosphoheptulonate synthase class II [K01626; EC 2.5.1.54]
  D9753_34430: phospho-2-dehydro-3-deoxyheptonate aldolase [K01626; EC 2.5.1.54]
  D9753_26095: phenazine-specific anthranilate synthase component I [K13063; EC 2.6.1.86]
  D9753_06340: DNA-binding response regulator [K07667]
  D9753_08725: response regulator [K07667]
  D9753_15680: glutamate decarboxylase [K01580; EC 4.1.1.15]
  D9753_20000: hypothetical protein [K01999]
  D9753_26635: branched-chain amino acid ABC transporter substrate-binding protein [K01999]
  D9753_26630: branched-chain amino acid ABC transporter permease [K01997]
  D9753_26625: branched-chain amino acid ABC transporter permease [K01998]
  D9753_26620: ABC transporter ATP-binding protein [K01995]
  D9753_26615: ABC transporter ATP-binding protein [K01996]
  D9753_04550: pectate lyase [K01728; EC 4.2.2.2]
  D9753_17240: pectate lyase [K01728; EC 4.2.2.2]
  D9753_19010: pectate lyase [K01051; EC 3.1.1.11]
  D9753_27255: pectate lyase [K01728; EC 4.2.2.2]
  D9753_24285: M4 family peptidase [K20273]
  D9753_33200: peptidase M4 [K20273]
  D9753_04820: long-chain fatty acid--CoA ligase [K01897; EC 6.2.1.3]
  D9753_06670: long-chain fatty acid--CoA ligase [K01897; EC 6.2.1.3]
  D9753_11365: long-chain fatty acid--CoA ligase [K01897; EC 6.2.1.3]
  D9753_14925: long-chain fatty acid--CoA ligase [K01897; EC 6.2.1.3]
  D9753_23905: long-chain fatty acid--CoA ligase [K01897; EC 6.2.1.3]
  D9753_26030: long-chain fatty acid--CoA ligase [K01897; EC 6.2.1.3]
  D9753_28360: long-chain fatty acid--CoA ligase [K01897; EC 6.2.1.3]
  D9753_33340: long-chain fatty acid--CoA ligase [K01897; EC 6.2.1.3]
  D9753_06135: Crp/Fnr family transcriptional regulator [K10914]
  D9753_16270: Crp/Fnr family transcriptional regulator [K10914]
  D9753_16890: Crp/Fnr family transcriptional regulator [K10914]
  D9753_01445: glycoside hydrolase family 5 protein [K01218; EC 3.2.1.78]
  D9753_12490: ABC transporter substrate-binding protein [K15580]
  D9753_12485: ABC transporter permease [K15581]
  D9753_12480: ABC transporter permease [K15582]
  D9753_12475: ABC transporter ATP-binding protein [K15583]
  D9753_12470: dipeptide ABC transporter ATP-binding protein [K10823]
  D9753_10650: ABC transporter substrate-binding protein [K02035]
  D9753_12220: ABC transporter substrate-binding protein [K02035]
  D9753_12500: ABC transporter substrate-binding protein [K02035]
  D9753_12565: ABC transporter substrate-binding protein [K02035]
  D9753_12580: ABC transporter family substrate-binding protein [K02035]
  D9753_13545: peptide-binding protein [K02035]
  D9753_28585: peptide-binding protein [K02035]
  D9753_28590: ABC transporter substrate-binding protein [K02035]
  D9753_30200: peptide-binding protein [K02035]
  D9753_34925: ABC transporter substrate-binding protein [K02035]
  D9753_10645: ABC transporter permease [K02033]
  D9753_12210: ABC transporter permease [K02033]
  D9753_12505: ABC transporter permease [K02033]
  D9753_12560: ABC transporter permease [K02033]
  D9753_24105: ABC transporter permease [K02033]
  D9753_10655: ABC transporter permease [K02034]
  D9753_12215: ABC transporter permease [K02034]
  D9753_12495: ABC transporter permease [K02034]
  D9753_12570: ABC transporter permease [K02034]
  D9753_24100: ATP-binding cassette domain-containing protein [K02031]
  D9753_10640: ABC transporter ATP-binding protein [K02031]
  D9753_12205: ABC transporter ATP-binding protein [K02031]
  D9753_12510: ABC transporter ATP-binding protein [K02031]
  D9753_12555: ABC transporter ATP-binding protein [K02031]
  D9753_12515: dipeptide ABC transporter ATP-binding protein [K02032]
  D9753_12550: dipeptide ABC transporter ATP-binding protein [K02032]
  D9753_24095: ABC transporter ATP-binding protein [K02032]
  yidC (D9753_17690): membrane protein insertase YidC [K03217]
  yidC (D9753_22170): membrane protein insertase YidC [K03217]
  secE (D9753_14465): preprotein translocase subunit SecE [K03073]
  secG (D9753_26965): preprotein translocase subunit SecG [K03075]
  secY (D9753_14280): preprotein translocase subunit SecY [K03076]
  yajC (D9753_29350): preprotein translocase subunit YajC [K03210]
  secA (D9753_21505): preprotein translocase subunit SecA [K03070; EC 7.4.2.8]
  ftsY (D9753_10080): signal recognition particle-docking protein FtsY [K03110]
  D9753_10050: signal recognition particle protein [K03106; EC 3.6.5.4]
  D9753_05370: phospholipase C, phosphocholine-specific [K01114; EC 3.1.4.3]
  D9753_20300: lantibiotic dehydratase [K20483; EC 3.13.2.4]
  D9753_20305: lanthionine synthetase [K20484; EC 3.13.2.4]
